A KEGG organism pathway
Organism: Massilia varians (Prokaryotes > Bacteria > Betaproteobacteria > Massilia)
Projected from a reference pathway through KEGG orthologs, so not all of it need apply to this organism.

## Reaction sequence 1 (genes listed for only part of it)
1) Palmitoyl-CoA => trans-Hexadec-2-enoyl-CoA. Palmitoyl-CoA + FAD <=> trans-Hexadec-2-enoyl-CoA + FADH2 (R01279, EC 1.3.8.7, 1.3.8.8). Catalysed by acyl-CoA dehydrogenase: MasN3_23460; long-chain-acyl-CoA dehydrogenase: acd (MasN3_44600).
2) trans-Hexadec-2-enoyl-CoA <=> (S)-3-Hydroxyhexadecanoyl-CoA. Reaction R04738. No gene is listed for this step.
3) (S)-3-Hydroxyhexadecanoyl-CoA <=> 3-Oxopalmitoyl-CoA. (S)-3-Hydroxyhexadecanoyl-CoA + NAD+ <=> 3-Oxopalmitoyl-CoA + NADH + H+ (R04737, EC 1.1.1.35). Catalysed by 3-hydroxyacyl-CoA dehydrogenase: MasN3_07940, MasN3_25400.
4) 3-Oxopalmitoyl-CoA <=> Tetradecanoyl-CoA + Acetyl-CoA. Tetradecanoyl-CoA + Acetyl-CoA <=> CoA + 3-Oxopalmitoyl-CoA (R03991, EC 2.3.1.16). Catalysed by acetyl-CoA acyltransferase: MasN3_07950.
5) Tetradecanoyl-CoA => trans-Tetradec-2-enoyl-CoA. Tetradecanoyl-CoA + FAD <=> trans-Tetradec-2-enoyl-CoA + FADH2 (R03990, EC 1.3.8.7, 1.3.8.8). Catalysed by acyl-CoA dehydrogenase: MasN3_23460; long-chain-acyl-CoA dehydrogenase: acd.
6) trans-Tetradec-2-enoyl-CoA <=> (S)-3-Hydroxytetradecanoyl-CoA. Reaction R04740. No gene is listed for this step.
7) (S)-3-Hydroxytetradecanoyl-CoA <=> 3-Oxotetradecanoyl-CoA. (S)-3-Hydroxytetradecanoyl-CoA + NAD+ <=> 3-Oxotetradecanoyl-CoA + NADH (R04739, EC 1.1.1.35). Catalysed by 3-hydroxyacyl-CoA dehydrogenase: MasN3_07940, MasN3_25400.
8) 3-Oxotetradecanoyl-CoA <=> Lauroyl-CoA + Acetyl-CoA. Lauroyl-CoA + Acetyl-CoA <=> CoA + 3-Oxotetradecanoyl-CoA (R03858, EC 2.3.1.16). Catalysed by acetyl-CoA acyltransferase: MasN3_07950.
9) Lauroyl-CoA => 2-trans-Dodecenoyl-CoA. Lauroyl-CoA + FAD <=> 2-trans-Dodecenoyl-CoA + FADH2 (R03857, EC 1.3.8.7, 1.3.8.8). Catalysed by acyl-CoA dehydrogenase: MasN3_23460; long-chain-acyl-CoA dehydrogenase: acd.
10) 2-trans-Dodecenoyl-CoA <=> (S)-3-Hydroxydodecanoyl-CoA. Reaction R04170. No gene is listed for this step.
11) (S)-3-Hydroxydodecanoyl-CoA <=> 3-Oxododecanoyl-CoA. (S)-3-Hydroxydodecanoyl-CoA + NAD+ <=> 3-Oxododecanoyl-CoA + NADH + H+ (R04741, EC 1.1.1.35). Catalysed by 3-hydroxyacyl-CoA dehydrogenase: MasN3_07940, MasN3_25400.
12) 3-Oxododecanoyl-CoA <=> Decanoyl-CoA + Acetyl-CoA. Decanoyl-CoA + Acetyl-CoA <=> CoA + 3-Oxododecanoyl-CoA (R04742, EC 2.3.1.16). Catalysed by acetyl-CoA acyltransferase: MasN3_07950.
13) Decanoyl-CoA => trans-Dec-2-enoyl-CoA. Decanoyl-CoA + FAD <=> trans-Dec-2-enoyl-CoA + FADH2 (R04754, EC 1.3.8.7, 1.3.8.8). Catalysed by acyl-CoA dehydrogenase: MasN3_23460; long-chain-acyl-CoA dehydrogenase: acd.
14) trans-Dec-2-enoyl-CoA <=> (S)-Hydroxydecanoyl-CoA. Reaction R04744. No gene is listed for this step.
15) (S)-Hydroxydecanoyl-CoA <=> 3-Oxodecanoyl-CoA. (S)-Hydroxydecanoyl-CoA + NAD+ <=> 3-Oxodecanoyl-CoA + NADH + H+ (R04743, EC 1.1.1.35). Catalysed by 3-hydroxyacyl-CoA dehydrogenase: MasN3_07940, MasN3_25400.
16) 3-Oxodecanoyl-CoA <=> Octanoyl-CoA + Acetyl-CoA. Octanoyl-CoA + Acetyl-CoA <=> CoA + 3-Oxodecanoyl-CoA (R03778, EC 2.3.1.16). Catalysed by acetyl-CoA acyltransferase: MasN3_07950.
17) Octanoyl-CoA => trans-Oct-2-enoyl-CoA. Octanoyl-CoA + FAD <=> trans-Oct-2-enoyl-CoA + FADH2 (R03777, EC 1.3.8.7, 1.3.8.8). Catalysed by acyl-CoA dehydrogenase: MasN3_23460; long-chain-acyl-CoA dehydrogenase: acd.
18) trans-Oct-2-enoyl-CoA <=> (S)-3-Hydroxyoctanoyl-CoA. Reaction R04746. No gene is listed for this step.
19) (S)-3-Hydroxyoctanoyl-CoA <=> 3-Oxooctanoyl-CoA. (S)-3-Hydroxyoctanoyl-CoA + NAD+ <=> 3-Oxooctanoyl-CoA + NADH + H+ (R04745, EC 1.1.1.35). Catalysed by 3-hydroxyacyl-CoA dehydrogenase: MasN3_07940, MasN3_25400.
20) 3-Oxooctanoyl-CoA <=> Hexanoyl-CoA + Acetyl-CoA. Hexanoyl-CoA + Acetyl-CoA <=> CoA + 3-Oxooctanoyl-CoA (R04747, EC 2.3.1.16). Catalysed by acetyl-CoA acyltransferase: MasN3_07950.
21) Hexanoyl-CoA => trans-Hex-2-enoyl-CoA. Hexanoyl-CoA + FAD <=> trans-Hex-2-enoyl-CoA + FADH2 (R04751, EC 1.3.8.1, 1.3.8.7, 1.3.8.8). Catalysed by butyryl-CoA dehydrogenase: acads (MasN3_01460); acyl-CoA dehydrogenase: MasN3_23460; long-chain-acyl-CoA dehydrogenase: acd.
22) trans-Hex-2-enoyl-CoA <=> (S)-Hydroxyhexanoyl-CoA. Reaction R04749. No gene is listed for this step.
23) (S)-Hydroxyhexanoyl-CoA <=> 3-Oxohexanoyl-CoA. (S)-Hydroxyhexanoyl-CoA + NAD+ <=> 3-Oxohexanoyl-CoA + NADH + H+ (R04748, EC 1.1.1.35). Catalysed by 3-hydroxyacyl-CoA dehydrogenase: MasN3_07940, MasN3_25400.
24) 3-Oxohexanoyl-CoA <=> Butanoyl-CoA + Acetyl-CoA. Acetyl-CoA + Butanoyl-CoA <=> CoA + 3-Oxohexanoyl-CoA (R01177, EC 2.3.1.16, 2.3.1.9). Catalysed by acetyl-CoA C-acetyltransferase: MasN3_01440, phbA (MasN3_03250); acetyl-CoA acyltransferase: MasN3_07950.
25) Butanoyl-CoA => Crotonoyl-CoA. Butanoyl-CoA + FAD <=> FADH2 + Crotonoyl-CoA (R01175, EC 1.3.8.1, 1.3.8.7). Catalysed by butyryl-CoA dehydrogenase: acads; acyl-CoA dehydrogenase: MasN3_23460.
26) Crotonoyl-CoA <=> (S)-3-Hydroxybutanoyl-CoA. Reaction R03026. No gene is listed for this step.
27) (S)-3-Hydroxybutanoyl-CoA <=> Acetoacetyl-CoA. (S)-3-Hydroxybutanoyl-CoA + NAD+ <=> Acetoacetyl-CoA + NADH + H+ (R01975, EC 1.1.1.35). Catalysed by 3-hydroxyacyl-CoA dehydrogenase: MasN3_07940, MasN3_25400.
28) Acetoacetyl-CoA <=> Acetyl-CoA. 2 Acetyl-CoA <=> CoA + Acetoacetyl-CoA (R00238, EC 2.3.1.16, 2.3.1.9). Catalysed by acetyl-CoA C-acetyltransferase: MasN3_01440, phbA; acetyl-CoA acyltransferase: MasN3_07950.

## Further reactions
* Hexadecanoic acid <=> Palmitoyl-CoA. ATP + Hexadecanoic acid + CoA <=> AMP + Palmitoyl-CoA + Diphosphate (R01280, EC 6.2.1.3). Catalysed by long-chain-fatty-acid---CoA ligase: fadD_1 (MasN3_49190), fadD_2 (MasN3_49200).
* Glutaryl-CoA => Crotonoyl-CoA. Glutaryl-CoA + FAD <=> FADH2 + Crotonoyl-CoA + CO2 (R02487, EC 1.3.8.6). Catalysed by glutaryl-CoA dehydrogenase: gcdH (MasN3_46610).
* Primary alcohol <=> Aldehyde. Primary alcohol + NAD+ <=> Aldehyde + NADH + H+ (R00623, EC 1.1.1.1). Catalysed by S-(hydroxymethyl)glutathione dehydrogenase / alcohol dehydrogenase: adhI (MasN3_11110), MasN3_42200; alcohol dehydrogenase, propanol-preferring: MasN3_30880.
* Aldehyde <=> Fatty acid. Aldehyde + NAD+ + H2O <=> Fatty acid + NADH + H+ (R00631, EC 1.2.1.3). Catalysed by aldehyde dehydrogenase (NAD+): MasN3_13200.

Name of this pathway: Fatty acid degradation - Massilia varians
KEGG pathway mvar00071
Class: Metabolism > Lipid metabolism

## Modules complete in this genome
* beta-Oxidation, acyl-CoA synthesis (M00086)
